Target: Nusap1
Organism: Rattus norvegicus (translated from human by orthology)
Identifier: A0A0G2JXS3

Regulation collected from pathway and interaction resources:
A6J4J4 acts on Nusap1 [HPRD, PhosphoSite, REACH, SPIKE, Sparser, iPTMnet, phosphoELM; PMID 21130744, 21963094, 17525332]
A0A8I5ZXM5 acts on Nusap1 [PhosphoSite, iPTMnet; PMID 21072059]
Cdk1 (Cyclin-dependent kinase 1) inhibits Nusap1 [HPRD, PhosphoSite, SIGNOR, iPTMnet, phosphoELM; PMID 22101338]
Signalling regulators without a cited paper, each activates Nusap1: A6K295 [PhosphoNetworks, Wang]
Signalling regulators without a cited paper, each acts on Nusap1: Aurkb [HPRD, PhosphoSite, iPTMnet, phosphoELM]
E2f4 induces transcription of Nusap1 [DoRothEA-A, ENCODE-proximal, HTRI, HTRIdb, PAZAR, ReMap, DoRothEA confidence A; PMID 11799066]
Foxp3 regulates transcription of Nusap1 [HTRIdb; PMID 20554955]
Binding partners, no direction known: App [HINT, InnateDB; PMID 21244100, 21832049]